A KEGG organism pathway
Organism: Merops nubicus (carmine bee-eater) (Eukaryotes > Animals > Birds > other Telluraves)
Derived from the reference map by orthology, which does not show that the pathway is active here.

Reactions:
- (1R,2S)-Naphthalene 1,2-oxide => (1R)-Hydroxy-(2R)-glutathionyl-1,2-dihydronaphthalene. (1R,2S)-Naphthalene 1,2-oxide + Glutathione <=> (1R)-Hydroxy-(2R)-glutathionyl-1,2-dihydronaphthalene (R07002, EC 2.5.1.18). Catalysed by glutathione S-transferase: 103769127, MGST2 (103772625), 103772942, 103772951, MGST1 (103776317), MGST3 (103778604), GSTO1 (103779093), 103779378, 103781046, 103781047, 103781048; prostaglandin-H2 D-isomerase / glutathione transferase: HPGDS (103774128); glutathione S-transferase kappa 1: GSTK1 (103776130).
- (1R,2S)-Naphthalene 1,2-oxide => 1,2-Dihydronaphthalene-1,2-diol. (1R,2S)-Naphthalene 1,2-oxide + H2O <=> 1,2-Dihydronaphthalene-1,2-diol (R07013, EC 3.3.2.9). Catalysed by microsomal epoxide hydrolase: 103775848, EPHX1 (103777511).
- (1S,2R)-Naphthalene 1,2-oxide => (1R)-Glutathionyl-(2R)-hydroxy-1,2-dihydronaphthalene. (1S,2R)-Naphthalene 1,2-oxide + Glutathione <=> (1R)-Glutathionyl-(2R)-hydroxy-1,2-dihydronaphthalene (R07003, EC 2.5.1.18). Catalysed by glutathione S-transferase: 103769127, MGST2, 103772942, 103772951, MGST1, MGST3, GSTO1, 103779378, 103781046, 103781047, 103781048; prostaglandin-H2 D-isomerase / glutathione transferase: HPGDS; glutathione S-transferase kappa 1: GSTK1.
- (1S,2R)-Naphthalene 1,2-oxide => (1S)-Hydroxy-(2S)-glutathionyl-1,2-dihydronaphthalene. (1S,2R)-Naphthalene 1,2-oxide + Glutathione <=> (1S)-Hydroxy-(2S)-glutathionyl-1,2-dihydronaphthalene (R07004, EC 2.5.1.18). Catalysed by glutathione S-transferase: 103769127, MGST2, 103772942, 103772951, MGST1, MGST3, GSTO1, 103779378, 103781046, 103781047, 103781048; prostaglandin-H2 D-isomerase / glutathione transferase: HPGDS; glutathione S-transferase kappa 1: GSTK1.
- (1S,2R)-Naphthalene 1,2-oxide => 1,2-Dihydronaphthalene-1,2-diol. (1S,2R)-Naphthalene 1,2-oxide + H2O <=> 1,2-Dihydronaphthalene-1,2-diol (R07014, EC 3.3.2.9). Catalysed by microsomal epoxide hydrolase: 103775848, EPHX1.
- 1-Nitronaphthalene-7,8-oxide => 1-Nitro-7-hydroxy-8-glutathionyl-7,8-dihydronaphthalene. 1-Nitronaphthalene-7,8-oxide + Glutathione <=> 1-Nitro-7-hydroxy-8-glutathionyl-7,8-dihydronaphthalene (R07023, EC 2.5.1.18). Catalysed by glutathione S-transferase: 103769127, MGST2, 103772942, 103772951, MGST1, MGST3, GSTO1, 103779378, 103781046, 103781047, 103781048; prostaglandin-H2 D-isomerase / glutathione transferase: HPGDS; glutathione S-transferase kappa 1: GSTK1.
- 1-Nitronaphthalene-7,8-oxide => 1-Nitro-7-glutathionyl-8-hydroxy-7,8-dihydronaphthalene. 1-Nitronaphthalene-7,8-oxide + Glutathione <=> 1-Nitro-7-glutathionyl-8-hydroxy-7,8-dihydronaphthalene (R07024, EC 2.5.1.18). Catalysed by glutathione S-transferase: 103769127, MGST2, 103772942, 103772951, MGST1, MGST3, GSTO1, 103779378, 103781046, 103781047, 103781048; prostaglandin-H2 D-isomerase / glutathione transferase: HPGDS; glutathione S-transferase kappa 1: GSTK1.
- 1-Nitronaphthalene-5,6-oxide => 1-Nitro-5-hydroxy-6-glutathionyl-5,6-dihydronaphthalene. 1-Nitronaphthalene-5,6-oxide + Glutathione <=> 1-Nitro-5-hydroxy-6-glutathionyl-5,6-dihydronaphthalene (R07025, EC 2.5.1.18). Catalysed by glutathione S-transferase: 103769127, MGST2, 103772942, 103772951, MGST1, MGST3, GSTO1, 103779378, 103781046, 103781047, 103781048; prostaglandin-H2 D-isomerase / glutathione transferase: HPGDS; glutathione S-transferase kappa 1: GSTK1.
- 1-Nitronaphthalene-5,6-oxide => 1-Nitro-5-glutathionyl-6-hydroxy-5,6-dihydronaphthalene. 1-Nitronaphthalene-5,6-oxide + Glutathione <=> 1-Nitro-5-glutathionyl-6-hydroxy-5,6-dihydronaphthalene (R07026, EC 2.5.1.18). Catalysed by glutathione S-transferase: 103769127, MGST2, 103772942, 103772951, MGST1, MGST3, GSTO1, 103779378, 103781046, 103781047, 103781048; prostaglandin-H2 D-isomerase / glutathione transferase: HPGDS; glutathione S-transferase kappa 1: GSTK1.
- 1-Nitronaphthalene-5,6-oxide => 1-Nitro-5,6-dihydroxy-dihydronaphthalene. 1-Nitronaphthalene-5,6-oxide + H2O <=> 1-Nitro-5,6-dihydroxy-dihydronaphthalene (R07027, EC 3.3.2.9). Catalysed by microsomal epoxide hydrolase: 103775848, EPHX1.
- Bromobenzene-3,4-oxide => 3,4-Dihydro-3-hydroxy-4-S-glutathionyl bromobenzene. Bromobenzene-3,4-oxide + Glutathione <=> 3,4-Dihydro-3-hydroxy-4-S-glutathionyl bromobenzene (R07069, EC 2.5.1.18). Catalysed by glutathione S-transferase: 103769127, MGST2, 103772942, 103772951, MGST1, MGST3, GSTO1, 103779378, 103781046, 103781047, 103781048; prostaglandin-H2 D-isomerase / glutathione transferase: HPGDS; glutathione S-transferase kappa 1: GSTK1.
- Bromobenzene-3,4-oxide => Bromobenzene-3,4-dihydrodiol. Bromobenzene-3,4-oxide + H2O <=> Bromobenzene-3,4-dihydrodiol (R07071, EC 3.3.2.9). Catalysed by microsomal epoxide hydrolase: 103775848, EPHX1.
- Bromobenzene-2,3-oxide => 2,3-Dihydro-2-S-glutathionyl-3-hydroxy bromobenzene. Bromobenzene-2,3-oxide + Glutathione <=> 2,3-Dihydro-2-S-glutathionyl-3-hydroxy bromobenzene (R07070, EC 2.5.1.18). Catalysed by glutathione S-transferase: 103769127, MGST2, 103772942, 103772951, MGST1, MGST3, GSTO1, 103779378, 103781046, 103781047, 103781048; prostaglandin-H2 D-isomerase / glutathione transferase: HPGDS; glutathione S-transferase kappa 1: GSTK1.
- Bromobenzene-2,3-oxide => Bromobenzene-2,3-dihydrodiol. Bromobenzene-2,3-oxide + H2O <=> Bromobenzene-2,3-dihydrodiol (R07072, EC 3.3.2.9). Catalysed by microsomal epoxide hydrolase: 103775848, EPHX1.
- Benzo[a]pyrene-7,8-oxide => Benzo[a]pyrene-7,8-dihydrodiol. Benzo[a]pyrene-7,8-oxide + H2O <=> Benzo[a]pyrene-7,8-dihydrodiol (R07082, EC 3.3.2.9). Catalysed by microsomal epoxide hydrolase: 103775848, EPHX1.
- Benzo[a]pyrene-7,8-dihydrodiol => 7,8-Dihydro-7-hydroxy-8-S-glutathionyl-benzo[a]pyrene. Benzo[a]pyrene-7,8-dihydrodiol + Glutathione <=> 7,8-Dihydro-7-hydroxy-8-S-glutathionyl-benzo[a]pyrene + H2O (R07084, EC 2.5.1.18). Catalysed by glutathione S-transferase: 103769127, MGST2, 103772942, 103772951, MGST1, MGST3, GSTO1, 103779378, 103781046, 103781047, 103781048; prostaglandin-H2 D-isomerase / glutathione transferase: HPGDS; glutathione S-transferase kappa 1: GSTK1.
- Benzo[a]pyrene-4,5-oxide => 4,5-Dihydro-4-hydroxy-5-S-glutathionyl-benzo[a]pyrene. Benzo[a]pyrene-4,5-oxide + Glutathione <=> 4,5-Dihydro-4-hydroxy-5-S-glutathionyl-benzo[a]pyrene (R07083, EC 2.5.1.18). Catalysed by glutathione S-transferase: 103769127, MGST2, 103772942, 103772951, MGST1, MGST3, GSTO1, 103779378, 103781046, 103781047, 103781048; prostaglandin-H2 D-isomerase / glutathione transferase: HPGDS; glutathione S-transferase kappa 1: GSTK1.
- 2,2-Dichloroacetaldehyde => S-(2,2-Dichloro-1-hydroxy)ethyl glutathione. 2,2-Dichloroacetaldehyde + Glutathione <=> S-(2,2-Dichloro-1-hydroxy)ethyl glutathione (R07091, EC 2.5.1.18). Catalysed by glutathione S-transferase: 103769127, MGST2, 103772942, 103772951, MGST1, MGST3, GSTO1, 103779378, 103781046, 103781047, 103781048; prostaglandin-H2 D-isomerase / glutathione transferase: HPGDS; glutathione S-transferase kappa 1: GSTK1.
- 1,1-Dichloroethylene epoxide => 2-(S-Glutathionyl)acetyl chloride. 1,1-Dichloroethylene epoxide + Glutathione <=> 2-(S-Glutathionyl)acetyl chloride + Hydrochloric acid (R07092, EC 2.5.1.18). Catalysed by glutathione S-transferase: 103769127, MGST2, 103772942, 103772951, MGST1, MGST3, GSTO1, 103779378, 103781046, 103781047, 103781048; prostaglandin-H2 D-isomerase / glutathione transferase: HPGDS; glutathione S-transferase kappa 1: GSTK1.
- 2-(S-Glutathionyl)acetyl chloride => 2-(S-Glutathionyl)acetyl glutathione. 2-(S-Glutathionyl)acetyl chloride + Glutathione <=> 2-(S-Glutathionyl)acetyl glutathione + Hydrochloric acid (R07094, EC 2.5.1.18). Catalysed by glutathione S-transferase: 103769127, MGST2, 103772942, 103772951, MGST1, MGST3, GSTO1, 103779378, 103781046, 103781047, 103781048; prostaglandin-H2 D-isomerase / glutathione transferase: HPGDS; glutathione S-transferase kappa 1: GSTK1.
- Chloroacetyl chloride => S-(2-Chloroacetyl)glutathione. Chloroacetyl chloride + Glutathione <=> S-(2-Chloroacetyl)glutathione + Hydrochloric acid (R07093, EC 2.5.1.18). Catalysed by glutathione S-transferase: 103769127, MGST2, 103772942, 103772951, MGST1, MGST3, GSTO1, 103779378, 103781046, 103781047, 103781048; prostaglandin-H2 D-isomerase / glutathione transferase: HPGDS; glutathione S-transferase kappa 1: GSTK1.
- Chloral hydrate => Trichloroethanol. Chloral hydrate + NADH + H+ <=> Trichloroethanol + NAD+ + H2O (R07105, EC 1.1.1.1). Catalysed by S-(hydroxymethyl)glutathione dehydrogenase / alcohol dehydrogenase: ADH5 (103777420); alcohol dehydrogenase 1/7: 103774682.
- Trichloroethanol <=> Trichloroethanol glucuronide. Trichloroethanol + UDP-glucuronate <=> Trichloroethanol glucuronide + UDP (R07106, EC 2.4.1.17). Catalysed by glucuronosyltransferase: 103771877, 103771878, 103772172, 103772653, 103778565.
- Trichloroethene => S-(1,2-Dichlorovinyl)glutathione. Trichloroethene + Glutathione <=> S-(1,2-Dichlorovinyl)glutathione + Hydrochloric acid (R07100, EC 2.5.1.18). Catalysed by glutathione S-transferase: 103769127, MGST2, 103772942, 103772951, MGST1, MGST3, GSTO1, 103779378, 103781046, 103781047, 103781048; prostaglandin-H2 D-isomerase / glutathione transferase: HPGDS; glutathione S-transferase kappa 1: GSTK1.
- 2-Bromoacetaldehyde => S-(Formylmethyl)glutathione. 2-Bromoacetaldehyde + Glutathione <=> S-(Formylmethyl)glutathione + Hydrobromic acid (R07116, EC 2.5.1.18). Catalysed by glutathione S-transferase: 103769127, MGST2, 103772942, 103772951, MGST1, MGST3, GSTO1, 103779378, 103781046, 103781047, 103781048; prostaglandin-H2 D-isomerase / glutathione transferase: HPGDS; glutathione S-transferase kappa 1: GSTK1.
- 1,2-Dibromoethane => Glutathione episulfonium ion. 1,2-Dibromoethane + Glutathione + H+ <=> Glutathione episulfonium ion + 2 Hydrobromic acid (R07113, EC 2.5.1.18). Catalysed by glutathione S-transferase: 103769127, MGST2, 103772942, 103772951, MGST1, MGST3, GSTO1, 103779378, 103781046, 103781047, 103781048; prostaglandin-H2 D-isomerase / glutathione transferase: HPGDS; glutathione S-transferase kappa 1: GSTK1.
- Aflatoxin B1-exo-8,9-epoxide => Aflatoxin B1exo-8,9-epoxide-GSH. Aflatoxin B1-exo-8,9-epoxide + Glutathione <=> Aflatoxin B1exo-8,9-epoxide-GSH (R09409, EC 2.5.1.18). Catalysed by glutathione S-transferase: 103769127, MGST2, 103772942, 103772951, MGST1, MGST3, GSTO1, 103779378, 103781046, 103781047, 103781048; prostaglandin-H2 D-isomerase / glutathione transferase: HPGDS; glutathione S-transferase kappa 1: GSTK1.
- Aflatoxin B1-exo-8,9-epoxide => Aflatoxin B1 diol. Aflatoxin B1-exo-8,9-epoxide + H2O <=> Aflatoxin B1 diol (R09410, EC 3.3.2.9). Catalysed by microsomal epoxide hydrolase: 103775848, EPHX1.
- Aflatoxin B1 dialdehyde <=> 1,2,3,4-Tetrahydro-alpha,7-dihydroxy-beta-(hydroxymethyl)-9-methoxy-3,4-dioxocyclopenta[c][1]benzopyran-6-propanal (R09412). Catalysed by aflatoxin B1 aldehyde reductase: 103771871.
- 1,2,3,4-Tetrahydro-alpha,7-dihydroxy-beta-(hydroxymethyl)-9-methoxy-3,4-dioxocyclopenta[c][1]benzopyran-6-propanal <=> 6-[2,3-Dihydroxy-1-(hydroxymethyl)propyl]-1,2-dihydro-7-hydroxy-9-methoxy-cyclopenta[c][1]benzopyran-3,4-dione (R09414). Catalysed by aflatoxin B1 aldehyde reductase: 103771871.
- Aflatoxin B1 dialdehyde <=> alpha-(1,2-Dihydroxyethyl)-1,2,3,4-tetrahydro-7-hydroxy-9-methoxy-3,4-dioxocyclopenta[c][1]benzopyran-6-acetaldehyde (R09413). Catalysed by aflatoxin B1 aldehyde reductase: 103771871.
- alpha-(1,2-Dihydroxyethyl)-1,2,3,4-tetrahydro-7-hydroxy-9-methoxy-3,4-dioxocyclopenta[c][1]benzopyran-6-acetaldehyde <=> 6-[2,3-Dihydroxy-1-(hydroxymethyl)propyl]-1,2-dihydro-7-hydroxy-9-methoxy-cyclopenta[c][1]benzopyran-3,4-dione (R09415). Catalysed by aflatoxin B1 aldehyde reductase: 103771871.
- 1a,11b-Dihydro-4,9-dimethylbenz[a]anthra[3,4-b]oxirene => trans-3,4-Dihydro-3,4-dihydroxy-7,12-dimethylbenz[a]anthracene. 1a,11b-Dihydro-4,9-dimethylbenz[a]anthra[3,4-b]oxirene + H2O <=> trans-3,4-Dihydro-3,4-dihydroxy-7,12-dimethylbenz[a]anthracene (R09417, EC 3.3.2.9). Catalysed by microsomal epoxide hydrolase: 103775848, EPHX1.
- 4-(N-Nitrosomethylamino)-1-(3-pyridyl)-1-butanone => 4-(Methylnitrosamino)-1-(3-pyridyl)-1-butanol. 4-(N-Nitrosomethylamino)-1-(3-pyridyl)-1-butanone + NADPH + H+ <=> 4-(Methylnitrosamino)-1-(3-pyridyl)-1-butanol + NADP+ (R09420, EC 1.1.1.146, 1.1.1.184). Catalysed by carbonyl reductase 1: 103773986; corticosteroid 11-beta-dehydrogenase isozyme 1: 103777385, HSD11B1L (103779501), HSD11B1 (103781874).
- Links 4-(Methylnitrosamino)-1-(3-pyridyl)-1-butanol and 4-(Methylnitrosamino)-1-(3-pyridyl)-1-butanol glucuronide. 4-(Methylnitrosamino)-1-(3-pyridyl)-1-butanol + UDP-glucuronate <=> 4-(Methylnitrosamino)-1-(3-pyridyl)-1-butanol glucuronide + UDP (R09426, EC 2.4.1.17). Catalysed by glucuronosyltransferase: 103771877, 103771878, 103772172, 103772653, 103778565.
- Links 4-(Methylnitrosamino)-1-(3-pyridyl)-1-butanol and NNAL-N-glucuronide. 4-(Methylnitrosamino)-1-(3-pyridyl)-1-butanol + UDP-glucuronate <=> NNAL-N-glucuronide + UDP (R09427, EC 2.4.1.17). Catalysed by glucuronosyltransferase: 103771877, 103771878, 103772172, 103772653, 103778565.
- 7,12-Dimethylbenz[a]anthracene 5,6-oxide => trans-5,6-Dihydro-5,6-dihydroxy-7,12-dimethylbenz[a]anthracene. 7,12-Dimethylbenz[a]anthracene 5,6-oxide + H2O <=> trans-5,6-Dihydro-5,6-dihydroxy-7,12-dimethylbenz[a]anthracene (R09443, EC 3.3.2.9). Catalysed by microsomal epoxide hydrolase: 103775848, EPHX1.

Name of this pathway: Metabolism of xenobiotics by cytochrome P450 - Merops nubicus (carmine bee-eater)
KEGG pathway mnb00980
Class: Metabolism > Xenobiotics biodegradation and metabolism
